Organism: Trichophyton soudanense CBS 452.61. Proteins placed by automatic annotation (unreviewed entries).

Sub-pathway: isopentenyl diphosphate from (R)-mevalonate
Step 1 of 3: mevalonate kinase (EC 2.7.1.36). Genes: H105_06205 (A0A022XLA8)
  (R)-mevalonate + ATP = (R)-5-phosphomevalonate + ADP + H(+) [RHEA:17065]
Step 2 of 3: phosphomevalonate kinase (EC 2.7.4.2). Genes: H105_03718 (A0A022XV02)
  (R)-5-phosphomevalonate + ATP = (R)-5-diphosphomevalonate + ADP [RHEA:16341]
Step 3 of 3: diphosphomevalonate decarboxylase (EC 4.1.1.33). Genes: H105_01205 (A0A022Y4M9)
  (R)-5-diphosphomevalonate + ATP = isopentenyl diphosphate + ADP + CO2 + phosphate [RHEA:23732]

Pathway: isopentenyl diphosphate biosynthesis via mevalonate pathway (isoprenoid biosynthesis) in Trichophyton soudanense CBS 452.61.
